Organism: Alkalitalea saponilacus. Proteins placed by automatic annotation (unreviewed entries).

Sub-pathway: IMP from hypoxanthine
Step 1 of 1: hypoxanthine phosphoribosyltransferase (EC 2.4.2.8). Genes: SAMN03080601_00221 (A0A1T5AE29)
  GMP + diphosphate = guanine + 5-phospho-alpha-D-ribose 1-diphosphate [RHEA:25424]
  IMP + diphosphate = hypoxanthine + 5-phospho-alpha-D-ribose 1-diphosphate [RHEA:17973]

Pathway: IMP biosynthesis via salvage pathway (purine metabolism) in Alkalitalea saponilacus.
